# Inositol phosphate metabolism - Marinomonas arctica
KEGG pathway mard00562
Organism: Marinomonas arctica (Prokaryotes > Bacteria > other Gammaproteobacteria > Marinomonas)
The steps and any description are KEGG's general ones. This genome's genes are matched to them by orthology.
Class: Metabolism > Carbohydrate metabolism

[Reactions]
  1D-myo-Inositol 3-phosphate => myo-Inositol. 1D-myo-Inositol 3-phosphate + H2O <=> myo-Inositol + Orthophosphate (R01187, EC 3.1.3.25). Catalysed by myo-inositol-1(or 4)-monophosphatase: IBG28_00960, IBG28_13560, IBG28_15325, IBG28_17690.
  Inositol 1-phosphate => myo-Inositol. Inositol 1-phosphate + H2O <=> myo-Inositol + Orthophosphate (R01185, EC 3.1.3.25). Catalysed by myo-inositol-1(or 4)-monophosphatase: IBG28_00960, IBG28_13560, IBG28_15325, IBG28_17690.
  myo-Inositol <=> 2,4,6/3,5-Pentahydroxycyclohexanone. myo-Inositol + NAD+ <=> 2,4,6/3,5-Pentahydroxycyclohexanone + NADH + H+ (R01183, EC 1.1.1.18). Catalysed by myo-inositol 2-dehydrogenase / D-chiro-inositol 1-dehydrogenase: iolG (IBG28_13580).
  2,4,6/3,5-Pentahydroxycyclohexanone <=> 3D-3,5/4-Trihydroxycyclohexane-1,2-dione. 2,4,6/3,5-Pentahydroxycyclohexanone <=> 3D-3,5/4-Trihydroxycyclohexane-1,2-dione + H2O (R02782, EC 4.2.1.44). Catalysed by inosose dehydratase: iolE (IBG28_13595).
  3D-3,5/4-Trihydroxycyclohexane-1,2-dione => 5-Deoxy-D-glucuronate. 3D-3,5/4-Trihydroxycyclohexane-1,2-dione + H2O <=> 5-Deoxy-D-glucuronate (R08603, EC 3.7.1.22). Catalysed by 3D-(3,5/4)-trihydroxycyclohexane-1,2-dione acylhydrolase (decyclizing): iolD (IBG28_13600).
  5-Deoxy-D-glucuronate <=> 2-Deoxy-5-keto-D-gluconic acid (R08503, EC 5.3.1.30). Catalysed by 5-deoxy-glucuronate isomerase: iolB (IBG28_13585).
  2-Deoxy-5-keto-D-gluconic acid => 2-Deoxy-5-keto-D-gluconic acid 6-phosphate. 2-Deoxy-5-keto-D-gluconic acid + ATP <=> 2-Deoxy-5-keto-D-gluconic acid 6-phosphate + ADP (R05661, EC 2.7.1.92). Catalysed by 5-dehydro-2-deoxygluconokinase: iolC (IBG28_13605).
  3-Oxopropanoate => Acetyl-CoA. 3-Oxopropanoate + CoA + NAD+ <=> Acetyl-CoA + CO2 + NADH + H+ (R00705, EC 1.2.1.18, 1.2.1.27). Catalysed by malonate-semialdehyde dehydrogenase (acetylating) / methylmalonate-semialdehyde dehydrogenase: IBG28_13590, IBG28_18470.
  3-Oxopropanoate => Acetyl-CoA. 3-Oxopropanoate + CoA + NADP+ <=> Acetyl-CoA + CO2 + NADPH + H+ (R00706, EC 1.2.1.18). Catalysed by malonate-semialdehyde dehydrogenase (acetylating) / methylmalonate-semialdehyde dehydrogenase: IBG28_13590, IBG28_18470.
  Glycerone phosphate => D-Glyceraldehyde 3-phosphate. D-Glyceraldehyde 3-phosphate <=> Glycerone phosphate (R01015, EC 5.3.1.1). Catalysed by triosephosphate isomerase (TIM): IBG28_15970.
  myo-Inositol 4-phosphate => myo-Inositol. myo-Inositol 4-phosphate + H2O <=> myo-Inositol + Orthophosphate (R01186, EC 3.1.3.25). Catalysed by myo-inositol-1(or 4)-monophosphatase: IBG28_00960, IBG28_13560, IBG28_15325, IBG28_17690.
  1D-chiro-Inositol <=> 1-Keto-D-chiro-inositol. 1D-chiro-Inositol + NAD+ <=> 1-Keto-D-chiro-inositol + NADH + H+ (R09951, EC 1.1.1.369). Catalysed by myo-inositol 2-dehydrogenase / D-chiro-inositol 1-dehydrogenase: iolG.

[Other genes on the map]
  IBG28_02315: Gfo/Idh/MocA family oxidoreductase
